Fatty acid biosynthesis in Pannonibacter indicus

Class: Lipid metabolism. Proteins placed by automatic annotation (unreviewed entries).

Member: enoyl-[acyl-carrier-protein] reductase (NADH) (EC 1.3.1.9). Genes: Ga0061067_102439 (A0A0K6HS50), Ga0061067_103227 (A0A0K6HU96), Ga0061067_1232 (A0A0K6ICR4)
  a 2,3-saturated acyl-[ACP] + NAD(+) = a (2E)-enoyl-[ACP] + NADH + H(+) [RHEA:10240]
Member: beta-ketoacyl-[acyl-carrier-protein] synthase III (EC 2.3.1.180). Genes: fabH (Ga0061067_11828, A0A0K6IBF9)
  malonyl-[ACP] + acetyl-CoA + H(+) = 3-oxobutanoyl-[ACP] + CO2 + CoA [RHEA:12080]
Member: 3-hydroxyacyl-[acyl-carrier-protein] dehydratase (EC 4.2.1.59); trans-2-decenoyl-[acyl-carrier-protein] isomerase (EC 5.3.3.14). Genes: fabA (Ga0061067_102437, A0A0K6HRE5)
  a (3R)-hydroxyacyl-[ACP] = a (2E)-enoyl-[ACP] + H2O [RHEA:13097]
  (3R)-hydroxydecanoyl-[ACP] = (2E)-decenoyl-[ACP] + H2O [RHEA:41860]
  (2E)-decenoyl-[ACP] = (3Z)-decenoyl-[ACP] [RHEA:23568]
Member: 3-oxoacyl-[acyl-carrier-protein] reductase (EC 1.1.1.100). Genes: Ga0061067_10494 (A0A0K6HXQ7)
  a (3R)-hydroxyacyl-[ACP] + NADP(+) = a 3-oxoacyl-[ACP] + NADPH + H(+) [RHEA:17397]
Member: beta-ketoacyl-[acyl-carrier-protein] synthase I (EC 2.3.1.41); beta-ketoacyl-[acyl-carrier-protein] synthase II (EC 2.3.1.179). Genes: Ga0061067_10496 (A0A0K6HXM8)
  a fatty acyl-[ACP] + malonyl-[ACP] + H(+) = a 3-oxoacyl-[ACP] + holo-[ACP] + CO2 [RHEA:22836]
  (9Z)-hexadecenoyl-[ACP] + malonyl-[ACP] + H(+) = 3-oxo-(11Z)-octadecenoyl-[ACP] + holo-[ACP] + CO2 [RHEA:55040]
Other members. Genes: Ga0061067_103114 (A0A0K6HTP2), acpP (Ga0061067_10495, A0A0K6HXB3), Ga0061067_11126 (A0A0K6I6N7)
